Glycerol degradation I

Organism: Eragrostis tef
Source: Plant Reactome R-ETE-1119321; GO: glycerol catabolic process (GO:0019563)

Inferred computationally, by protein orthology, from the curated rice pathway; names of forms and residue numbers follow that pathway's proteins.

Parent pathway: Carbohydrate metabolism

Steps in order:

Step 1: Glycerol kinase
Reaction: ATP + Glycerol → ADP + G3P
Location: cytosol
Catalysed by: glycerol kinase, glycerol kinase activity (EC 2.7.1.30)
Where:
  G3P = sn-glycerol 3-phosphate(2-)
  glycerol kinase = any of Homologues of FGGY family of carbohydrate kinases (LOC_OS04G55410), Homologues of FGGY family of carbohydrate kinases (LOC_OS02G08130)
  Homologues of FGGY family of carbohydrate kinases (LOC_OS04G55410) = any of Et_7B_054537, Et_7A_051881
  Homologues of FGGY family of carbohydrate kinases (LOC_OS02G08130) = any of Et_1A_007433, Et_1B_012251
Next: step 2

Step 2: Glycerol-3-phosphate dehydrogenase
Reaction: G3P + ubiquinone → DHAP + ubiquinol
Location: cytosol
Catalysed by: Homologues of glycerol-3-phosphate dehydrogenase (LOC_Os04g14790), glycerol-3-phosphate dehydrogenase (quinone) activity (EC 1.1.5.3)
Where:
  ubiquinone = ubiquinones
  DHAP = glycerone phosphate(2-)
  Homologues of glycerol-3-phosphate dehydrogenase (LOC_Os04g14790) = any of Et_7A_051622, Et_7B_054238

Participating genes (6): Et_1A_007433, Et_1B_012251, Et_7A_051622, Et_7A_051881, Et_7B_054238, Et_7B_054537